Calvin cycle

Organism: Humulus lupulus var. lupulus
Source: Plant Reactome R-HLP-1119519; GO: reductive pentose-phosphate cycle (GO:0019253)

Inferred computationally, by protein orthology, from the curated rice pathway; names of forms and residue numbers follow that pathway's proteins.

Part of: Carbohydrate metabolism

Steps (the source gives no order; links and order are inferred where one step's product is used by another):

(1) Sedoheptulose-bisphosphatase
Equation: H2O + D-sedoheptulose-1,7-bisphosphate → Pi + D-sedoheptulose-7-phosphate
Location: plastid stroma
Enzyme or catalyst: Homologues of Fructose-1,6-bisphosphatase (LOC_Os04g16680), sedoheptulose-bisphosphatase activity (EC 3.1.3.37)
Where:
  D-sedoheptulose-1,7-bisphosphate = sedoheptulose 1,7-bisphosphate(4-)
  D-sedoheptulose-7-phosphate = sedoheptulose 7-phosphate(2-)
  Homologues of Fructose-1,6-bisphosphatase (LOC_Os04g16680) = any of HUMLU_pri_004276F.g11.t1, HUMLU_pri_000661F.g15.t2
Next: step 2

(2) Transketolase
Equation: D-glyceraldehyde-3-phosphate + D-sedoheptulose-7-phosphate → D-ribose-5-phosphate + D-xylulose-5-phosphate
Location: plastid stroma
Enzyme or catalyst: Homologues of transketolase (LOC_OS06G04270.1), transketolase activity (EC 2.2.1.1)
Where:
  D-glyceraldehyde-3-phosphate = glyceraldehyde 3-phosphate
  D-ribose-5-phosphate = aldehydo-D-ribose 5-phosphate
  Homologues of transketolase (LOC_OS06G04270.1) = any of HUMLU_pri_002182F.g26.t4, HUMLU_pri_003486F.g5.t4
Next: step 12, step 3

(3) Ribose 5-phosphate epimerase
Equation: D-ribose-5-phosphate → D-ribulose-5-phosphate
Location: plastid stroma
Enzyme or catalyst: Ribose-5-phosphate isomerase, ribose-5-phosphate isomerase activity (EC 5.3.1.6)
Where:
  Ribose-5-phosphate isomerase = any of HUMLU_pri_000007F.g40.t2, Homologues of ribose-5-phosphate isomerase A (LOC_OS07G08030.1), HUMLU_pri_006225F.g12.t1
  Homologues of ribose-5-phosphate isomerase A (LOC_OS07G08030.1) = any of HUMLU_pri_003978F.g5.t1, HUMLU_pri_005380F.g9.t1
Next: step 4

(4) Phosphoribulokinase
Equation: D-ribulose-5-phosphate + ATP → D-ribulose-1,5-bisphosphate + ADP
Location: plastid stroma
Enzyme or catalyst: Homologues of phosphoribulokinase/Uridine kinase family protein (LOC_OS02G47020.1), phosphoribulokinase activity (EC 2.7.1.19)
Where:
  D-ribulose-1,5-bisphosphate = D-ribose 1,5-bisphosphate
  Homologues of phosphoribulokinase/Uridine kinase family protein (LOC_OS02G47020.1) = any of HUMLU_pri_002004F.g1.t3, HUMLU_pri_002558F.g1.t2
Next: step 5

(5) Ribulose-bisphosphate carboxylase
Equation: D-ribulose-1,5-bisphosphate + CO2 + H2O → 3PG + H+
Location: plastid stroma
Enzyme or catalyst: HUMLU_pri_003215F.g24.t1, ribulose-bisphosphate carboxylase activity (EC 4.1.1.39)
Where:
  3PG = 3-phosphonato-D-glycerate(3-)
Next: step 6

(6) 1,3-bisphospho-D-glycerate + ADP <=> 3-phosphoglycerate + ATP
Equation: 3PG + ATP → ADP + 1,3-Bisphospho-D-glycerate
Location: plastid stroma
Enzyme or catalyst: Homologues of phosphoglycerate kinase (LOC_Os01g58610), phosphoglycerate kinase activity (EC 2.7.2.3)
Where:
  1,3-Bisphospho-D-glycerate = 3-phosphonato-D-glyceroyl phosphate(4-)
  Homologues of phosphoglycerate kinase (LOC_Os01g58610) = any of HUMLU_pri_000661F.g42.t1, HUMLU_pri_000661F.g43.t1, HUMLU_pri_000493F.g9.t1, HUMLU_pri_000732F.g22.t1
Follows, from another pathway: D-glyceraldehyde 3-phosphate + NAD+ + orthophosphate <=> 1,3-bisphospho-D-glycerate + NADH + H+ [cytosol] (in Cytosolic glycolysis)
Next: step 7

(7) Glyceraldehyde-3-phosphate dehydrogenase (NAD(P)) (phosphorylating)
Equation: 1,3-Bisphospho-D-glycerate + NAD(P)H → D-glyceraldehyde-3-phosphate + NAD(P)+ + Pi
Location: plastid stroma
Enzyme or catalyst: Homologues of GAPA (LOC_OS04G38600.1), glyceraldehyde-3-phosphate dehydrogenase (phosphorylating, [NAD(P)+] ) activity (EC 1.2.1.59)
Where:
  NAD(P)H = any of NADH, NADPH
  NAD(P)+ = any of NAD+, NADP+
  Homologues of GAPA (LOC_OS04G38600.1) = any of HUMLU_pri_001329F.g48.t1, HUMLU_pri_002397F.g3.t1
Follows, from another pathway: 1,3-bisphospho-D-glycerate + ADP <=> 3-phosphoglycerate + ATP [cytosol] (in Cytosolic glycolysis)
Next: step 2, step 8, step 9, step 11

(8) D-glyceraldehyde 3-phosphate <=> dihydroxyacetone phosphate
Equation: D-glyceraldehyde-3-phosphate → DHAP
Location: plastid stroma
Enzyme or catalyst: Homologues of triosephosphate isomerase (LOC_OS09G36450.1), triose-phosphate isomerase activity (EC 5.3.1.1)
Where:
  DHAP = glycerone phosphate(2-)
  Homologues of triosephosphate isomerase (LOC_OS09G36450.1) = any of HUMLU_pri_001241F.g22.t3, HUMLU_pri_003241F.g19.t2, HUMLU_pri_003825F.g6.t1, HUMLU_pri_002230F.g21.t1
Follows, from another pathway: Fructose 1,6-bisphosphate <=> dihydroxyacetone phosphate + glyceraldehyde 3-phosphate [cytosol] (in Cytosolic glycolysis)
Next: step 9

(9) Fructose 1,6-bisphosphate <=> dihydroxyacetone phosphate + glyceraldehyde 3-phosphate
Equation: DHAP + D-glyceraldehyde-3-phosphate → D-Fructose 1,6-bisphosphate
Location: plastid stroma
Enzyme or catalyst: fructose-bisphospate aldolase, fructose-bisphosphate aldolase activity (EC 4.1.2.13)
Where:
  D-Fructose 1,6-bisphosphate = beta-D-fructofuranose 1,6-bisphosphate(4-)
  fructose-bisphospate aldolase = any of HUMLU_pri_003984F.g3.t2, HUMLU_pri_000069F.g92.t1, Homologues of Fructose-bisphosphate aldolase (LOC_Os06g40640)
  Homologues of Fructose-bisphosphate aldolase (LOC_Os06g40640) = any of HUMLU_pri_000161F.g10.t1, HUMLU_pri_000817F.g2.t1, HUMLU_pri_001718F.g18.t1, HUMLU_pri_001718F.g19.t1, HUMLU_pri_000710F.g21.t1
Follows, from another pathway: D-glyceraldehyde 3-phosphate + NAD+ + orthophosphate <=> 1,3-bisphospho-D-glycerate + NADH + H+ [cytosol] (in Cytosolic glycolysis)
Next: step 10

(10) Fructose-bisphosphatase
Equation: D-Fructose 1,6-bisphosphate + H2O → Fru(6)P + Pi
Location: plastid stroma
Enzyme or catalyst: fructose-1,6-bisphosphatase, fructose 1,6-bisphosphate 1-phosphatase activity (EC 3.1.3.11)
Where:
  Fru(6)P = D-fructofuranose 6-phosphate(2-)
  fructose-1,6-bisphosphatase = any of Homologues of fructose-1,6-bisphosphatase (LOC_OS03G16050.1), Homologues of Fructose-1,6-bisphosphatase (LOC_Os06g45370)
  Homologues of fructose-1,6-bisphosphatase (LOC_OS03G16050.1) = any of HUMLU_pri_000112F.g45.t2, HUMLU_pri_000008F.g154.t1
  Homologues of Fructose-1,6-bisphosphatase (LOC_Os06g45370) = any of HUMLU_pri_001491F.g24.t2, HUMLU_pri_005687F.g13.t1
Follows, from another pathway: Fructose 1,6-bisphosphate <=> dihydroxyacetone phosphate + glyceraldehyde 3-phosphate [cytosol] (in Cytosolic glycolysis)
Next: step 11

(11) Transketolase
Equation: Fru(6)P + D-glyceraldehyde-3-phosphate → D-xylulose-5-phosphate + D-erythrose-4-phosphate
Location: plastid stroma
Enzyme or catalyst: Homologues of transketolase (LOC_OS06G04270.1), transketolase activity (EC 2.2.1.1)
Next: step 12

(12) ribulose phosphate 3-epimerase
Equation: D-xylulose-5-phosphate → D-ribulose-5-phosphate
Location: plastid stroma
Enzyme or catalyst: HUMLU_pri_005221F.g9.t3, D-ribulose-phosphate 3-epimerase activity (EC 5.1.3.1)
Next: step 4

Participating genes (33): HUMLU_pri_000007F.g40.t2, HUMLU_pri_000008F.g154.t1, HUMLU_pri_000069F.g92.t1, HUMLU_pri_000112F.g45.t2, HUMLU_pri_000161F.g10.t1, HUMLU_pri_000493F.g9.t1, HUMLU_pri_000661F.g15.t2, HUMLU_pri_000661F.g42.t1, HUMLU_pri_000661F.g43.t1, HUMLU_pri_000710F.g21.t1, HUMLU_pri_000732F.g22.t1, HUMLU_pri_000817F.g2.t1, HUMLU_pri_001241F.g22.t3, HUMLU_pri_001329F.g48.t1, HUMLU_pri_001491F.g24.t2, HUMLU_pri_001718F.g18.t1, HUMLU_pri_001718F.g19.t1, HUMLU_pri_002004F.g1.t3, HUMLU_pri_002182F.g26.t4, HUMLU_pri_002230F.g21.t1, HUMLU_pri_002397F.g3.t1, HUMLU_pri_002558F.g1.t2, HUMLU_pri_003215F.g24.t1, HUMLU_pri_003241F.g19.t2, HUMLU_pri_003486F.g5.t4, HUMLU_pri_003825F.g6.t1, HUMLU_pri_003978F.g5.t1, HUMLU_pri_003984F.g3.t2, HUMLU_pri_004276F.g11.t1, HUMLU_pri_005221F.g9.t3, HUMLU_pri_005380F.g9.t1, HUMLU_pri_005687F.g13.t1, HUMLU_pri_006225F.g12.t1